Organism: Lachancea fermentati. Proteins placed by automatic annotation (unreviewed entries).

Member: phosphatidylethanolamine N-methyltransferase (EC 2.1.1.17). Genes: LAFE_0D01838G (A0A1G4MAN0)
  a 1,2-diacyl-sn-glycero-3-phosphoethanolamine + S-adenosyl-L-methionine = a 1,2-diacyl-sn-glycero-3-phospho-N-methylethanolamine + S-adenosyl-L-homocysteine + H(+) [RHEA:11164]
Member: phosphatidyl-N-methylethanolamine N-methyltransferase (EC 2.1.1.71). Genes: LAFE_0A07932G (A0A1G4M739)
  a 1,2-diacyl-sn-glycero-3-phospho-N,N-dimethylethanolamine + S-adenosyl-L-methionine = a 1,2-diacyl-sn-glycero-3-phosphocholine + S-adenosyl-L-homocysteine + H(+) [RHEA:32739]
  a 1,2-diacyl-sn-glycero-3-phospho-N-methylethanolamine + S-adenosyl-L-methionine = a 1,2-diacyl-sn-glycero-3-phospho-N,N-dimethylethanolamine + S-adenosyl-L-homocysteine + H(+) [RHEA:32735]

Pathway: phosphatidylcholine biosynthesis (phospholipid metabolism) in Lachancea fermentati.
